A KEGG organism pathway
Organism: Paramormyrops kingsleyae (Eukaryotes > Animals > Fishes > other Teleostei)
The steps and any description are KEGG's general ones. This genome's genes are matched to them by orthology.

Reaction sequence 1
1. Pyruvate + Thiamin diphosphate => 2-(alpha-Hydroxyethyl)thiamine diphosphate. Pyruvate + Thiamin diphosphate <=> 2-(alpha-Hydroxyethyl)thiamine diphosphate + CO2 (R00014, EC 1.2.4.1). Catalysed by pyruvate dehydrogenase E1 component subunit alpha: pdha1a (111857269), pdha1b (111860992); pyruvate dehydrogenase E1 component subunit beta: pdhb (111837507), 111855770.
2. 2-(alpha-Hydroxyethyl)thiamine diphosphate + Enzyme N6-(lipoyl)lysine <=> [Dihydrolipoyllysine-residue acetyltransferase] S-acetyldihydrolipoyllysine + Thiamin diphosphate (R03270, EC 1.2.4.1). Catalysed by pyruvate dehydrogenase E1 component subunit alpha: pdha1a, pdha1b; pyruvate dehydrogenase E1 component subunit beta: pdhb, 111855770.
3. [Dihydrolipoyllysine-residue acetyltransferase] S-acetyldihydrolipoyllysine <=> Acetyl-CoA + Enzyme N6-(dihydrolipoyl)lysine. Acetyl-CoA + Enzyme N6-(dihydrolipoyl)lysine <=> CoA + [Dihydrolipoyllysine-residue acetyltransferase] S-acetyldihydrolipoyllysine (R02569, EC 2.3.1.12). Catalysed by pyruvate dehydrogenase E2 component (dihydrolipoyllysine-residue acetyltransferase): dlat (111844788).
  Alternative to steps 1-3: Pyruvate => Acetyl-CoA. Pyruvate + CoA + NAD+ <=> Acetyl-CoA + CO2 + NADH + H+ (R00209, EC 1.2.1.104). Catalysed by pyruvate dehydrogenase E1 component subunit alpha: pdha1a, pdha1b; pyruvate dehydrogenase E1 component subunit beta: pdhb, 111855770; dihydrolipoyl dehydrogenase: dld (111857772); pyruvate dehydrogenase E2 component (dihydrolipoyllysine-residue acetyltransferase): dlat.
4. Enzyme N6-(dihydrolipoyl)lysine <=> Enzyme N6-(lipoyl)lysine. Enzyme N6-(dihydrolipoyl)lysine + NAD+ <=> Enzyme N6-(lipoyl)lysine + NADH + H+ (R07618, EC 1.8.1.4). Catalysed by dihydrolipoyl dehydrogenase: dld.

Further reactions
  (S)-Malate <=> Pyruvate + CO2. (S)-Malate + NADP+ <=> Pyruvate + CO2 + NADPH + H+ (R00216, EC 1.1.1.40). Catalysed by malate dehydrogenase (oxaloacetate-decarboxylating)(NADP+): me1 (111844572), 111856190.
  Oxaloacetate <=> (S)-Malate. (S)-Malate + NAD+ <=> Oxaloacetate + NADH + H+ (R00342, EC 1.1.1.37). Catalysed by malate dehydrogenase: 111850773, mdh1ab (111859371); malate dehydrogenase: 111844697, mdh2 (111847838).
  Phosphoenolpyruvate => Pyruvate. ATP + Pyruvate <=> ADP + Phosphoenolpyruvate (R00200, EC 2.7.1.40). Catalysed by pyruvate kinase: pkma (111847988), pklr (111853321).
  Acetyl phosphate => Acetate. Acetyl phosphate + H2O <=> Acetate + Orthophosphate (R00317, EC 3.6.1.7). Catalysed by acylphosphatase: 111850747, acyp2 (111852317), acyp1 (111852417), 111859771.
  Acetyl-CoA => Acetate. Acetyl-CoA + H2O <=> CoA + Acetate (R00227, EC 3.1.2.1). Catalysed by acetyl-CoA hydrolase: acot12 (111859863).
  Acetate <=> Acetyl adenylate. ATP + Acetate <=> Diphosphate + Acetyl adenylate (R00316, EC 6.2.1.1). Catalysed by acetyl-CoA synthetase: acss2 (111837088), acss1 (111849016), acss2l (111851393).
  Acetyl adenylate <=> Acetyl-CoA. Acetyl adenylate + CoA <=> AMP + Acetyl-CoA (R00236, EC 6.2.1.1). Catalysed by acetyl-CoA synthetase: acss2, acss1, acss2l.
  Acetyl-CoA => Acetoacetyl-CoA. 2 Acetyl-CoA <=> CoA + Acetoacetyl-CoA (R00238, EC 2.3.1.9). Catalysed by acetyl-CoA C-acetyltransferase: acat2 (111841185), acat1 (111860777).
  (S)-Malate <=> Pyruvate. (S)-Malate + NAD+ <=> Pyruvate + CO2 + NADH + H+ (R00214, EC 1.1.1.38). Catalysed by malate dehydrogenase (oxaloacetate-decarboxylating): me2 (111856608).
  Pyruvate => Oxaloacetate. ATP + Pyruvate + HCO3- <=> ADP + Orthophosphate + Oxaloacetate (R00344, EC 6.4.1.1). Catalysed by pyruvate carboxylase: pc (111835210), pcxa (111839535).
  Acetyl-CoA => Malonyl-CoA. ATP + Acetyl-CoA + HCO3- <=> ADP + Orthophosphate + Malonyl-CoA (R00742, EC 6.4.1.2). Catalysed by acetyl-CoA carboxylase / biotin carboxylase 2: acacb (111854891).
  (R)-Lactate => Pyruvate. (R)-Lactate + 2 Ferricytochrome c <=> Pyruvate + 2 Ferrocytochrome c + 2 H+ (R00197, EC 1.1.2.4). Catalysed by D-lactate dehydrogenase (cytochrome): ldhd (111859202).
  Phosphoenolpyruvate => Pyruvate. Nucleoside triphosphate + Pyruvate <=> NDP + Phosphoenolpyruvate (R02320, EC 2.7.1.40). Catalysed by pyruvate kinase: pkma, pklr.
  Oxaloacetate <=> Phosphoenolpyruvate. GTP + Oxaloacetate <=> GDP + Phosphoenolpyruvate + CO2 (R00431, EC 4.1.1.32). Catalysed by phosphoenolpyruvate carboxykinase (GTP): pck1 (111835223), pck2 (111835611).
  Oxaloacetate <=> Phosphoenolpyruvate. ITP + Oxaloacetate <=> IDP + Phosphoenolpyruvate + CO2 (R00726, EC 4.1.1.32). Catalysed by phosphoenolpyruvate carboxykinase (GTP): pck1, pck2.
  (S)-Malate <=> Fumarate. (S)-Malate <=> Fumarate + H2O (R01082, EC 4.2.1.2). Catalysed by fumarate hydratase, class II: fh (111853719).
  (S)-Lactate <=> Pyruvate. (S)-Lactate + NAD+ <=> Pyruvate + NADH + H+ (R00703, EC 1.1.1.27). Catalysed by L-lactate dehydrogenase: 111840696, ldhba (111846527), 111856718, ldha (111859525).
  Ethanol <=> Acetaldehyde. Ethanol + NADP+ <=> Acetaldehyde + NADPH + H+ (R00746, EC 1.1.1.2). Catalysed by alcohol dehydrogenase (NADP+): akr1a1b (111834770), akr1a1a (111856600).
  Acetaldehyde <=> Acetate. Acetaldehyde + NAD+ + H2O <=> Acetate + NADH + H+ (R00710, EC 1.2.1.3). Catalysed by aldehyde dehydrogenase (NAD+): aldh16a1 (111836929), aldh2 (111850581), 111852947, 111860935, 111861188; aldehyde dehydrogenase family 9 member A1: aldh9a1 (111834917); aldehyde dehydrogenase family 7 member A1: aldh7a1 (111861025).
  Ethanol <=> Acetaldehyde. Ethanol + NAD+ <=> Acetaldehyde + NADH + H+ (R00754, EC 1.1.1.1). Catalysed by S-(hydroxymethyl)glutathione dehydrogenase / alcohol dehydrogenase: 111841237, 111849379, adh5 (111849381), 111849384.
  (R)-S-Lactoylglutathione => (R)-Lactate. (R)-S-Lactoylglutathione + H2O <=> Glutathione + (R)-Lactate (R01736, EC 3.1.2.6). Catalysed by hydroxyacylglutathione hydrolase: hagh (111849358).
  (R)-Lactaldehyde <=> Methylglyoxal. (R)-Lactaldehyde + NAD+ <=> Methylglyoxal + NADH + H+ (R02527, EC 1.1.1.79). Catalysed by glyoxylate/hydroxypyruvate reductase: grhpra (111833437), grhprb (111844225).
  (R)-S-Lactoylglutathione <=> Methylglyoxal. (R)-S-Lactoylglutathione <=> Glutathione + Methylglyoxal (R02530, EC 4.4.1.5). Catalysed by lactoylglutathione lyase: glo1 (111834103).

Other genes on the map
  fahd2a (111857575): fumarylacetoacetate hydrolase domain-containing protein 2-like [K29029; EC 5.3.2.2]

The pathway described above: Pyruvate metabolism - Paramormyrops kingsleyae
KEGG pathway pki00620
Class: Metabolism > Carbohydrate metabolism

Modules complete in this genome
  Pyruvate oxidation, pyruvate => acetyl-CoA (M00307)
